Organism: Spirodela polyrhiza
Source: MapMan bin assignment (MapMan store resource 545)

Genes assigned to this bin (1):
- spipo4g0069700

MapMan bin: Plant reproduction > endosperm formation > endosperm formation factor (GLAUCE)
Identifier: 28.5.1
Parent bin: Plant reproduction > endosperm formation
